Protein lipoylation via endogenous pathway in Methylorubrum populi BJ001

Class: Protein modification. Proteins placed by automatic annotation (unreviewed entries).

Sub-pathway: protein N(6)-(lipoyl)lysine from octanoyl-[acyl-carrier-protein]
Step 1 of 2: lipoyl(octanoyl) transferase (EC 2.3.1.181). Genes: lipB (Mpop_4726, B1ZIY3)
  octanoyl-[ACP] + L-lysyl-[protein] = N(6)-octanoyl-L-lysyl-[protein] + holo-[ACP] + H(+) [RHEA:17665]
